Lysine biosynthesis in Leptospirillum ferriphilum ML-04

Genome GCF_000299235.1 (Other_Bacteria); 6 of 12 orthologous groups present.

- MetL1, Aspartate kinase (COG0527; EC 2.7.2.4): LFML04_RS06245 (WP_014961025.1, 412 aa)
  L-aspartate + ATP = 4-phospho-L-aspartate + ADP
- Asd, Aspartate-semialdehyde dehydrogenase (COG0136; EC 1.2.1.11): LFML04_RS12295 (WP_014962221.1, 349 aa)
  L-aspartate 4-semialdehyde + phosphate + NADP(+) = 4-phospho-L-aspartate + NADPH + H(+)
- DapA, 4-hydroxy-tetrahydrodipicolinate synthase (COG0329; EC 4.3.3.7): LFML04_RS11250 (WP_014962008.1, 295 aa)
  L-aspartate 4-semialdehyde + pyruvate = (2S,4S)-4-hydroxy-2,3,4,5-tetrahydrodipicolinate + H2O + H(+)
- DapB, 4-hydroxy-tetrahydrodipicolinate reductase (COG0289; EC 1.17.1.8): LFML04_RS11245 (WP_014962007.1, 268 aa)
  (1) (S)-2,3,4,5-tetrahydrodipicolinate + NAD(+) + H2O = (2S,4S)-4-hydroxy-2,3,4,5-tetrahydrodipicolinate + NADH + H(+). (2) (S)-2,3,4,5-tetrahydrodipicolinate + NADP(+) + H2O = (2S,4S)-4-hydroxy-2,3,4,5-tetrahydrodipicolinate + NADPH + H(+)
- DapF, Diaminopimelate epimerase (COG0253; EC 5.1.1.7): LFML04_RS00960 (WP_014959965.1, 290 aa)
  (2S,6S)-2,6-diaminopimelate = meso-2,6-diaminopimelate
- LysA, Diaminopimelate decarboxylase (COG0019; EC 4.1.1.20): LFML04_RS11260 (WP_014962010.1, 414 aa)
  meso-2,6-diaminopimelate + H(+) = L-lysine + CO2
Not found in this genome: DapD (COG2171), AbgB (COG1473), ARO8 (COG1167), LysX (COG0189), Lys2b (COG3320), Saccharopine reductase (COG1748)
